UMP biosynthesis via de novo pathway in Sphingomonas leidyi

Class: Pyrimidine metabolism. Proteins placed by automatic annotation (unreviewed entries).

Sub-pathway: (S)-dihydroorotate from bicarbonate
Step 1 of 3: carbamoyl-phosphate synthase (glutamine-hydrolyzing) (EC 6.3.5.5); glutaminase (EC 3.5.1.2). Genes: carA (FHR20_001496, A0A7X5UYD2)
  hydrogencarbonate + L-glutamine + 2 ATP + H2O = carbamoyl phosphate + L-glutamate + 2 ADP + phosphate + 2 H(+) [RHEA:18633]
  L-glutamine + H2O = L-glutamate + NH4(+) [RHEA:15889]
Step 1 of 3: carbamoyl-phosphate synthase (glutamine-hydrolyzing) (EC 6.3.5.5); carbamoyl-phosphate synthase (ammonia) (EC 6.3.4.16). Genes: carB (FHR20_001498, A0A7X5UYG5)
  hydrogencarbonate + L-glutamine + 2 ATP + H2O = carbamoyl phosphate + L-glutamate + 2 ADP + phosphate + 2 H(+) [RHEA:18633]
  hydrogencarbonate + NH4(+) + 2 ATP = carbamoyl phosphate + 2 ADP + phosphate + 2 H(+) [RHEA:18029]
Step 2 of 3: aspartate carbamoyltransferase (EC 2.1.3.2). Genes: pyrB (FHR20_000742, A0A7X5UY05)
  carbamoyl phosphate + L-aspartate = N-carbamoyl-L-aspartate + phosphate + H(+) [RHEA:20013]

Sub-pathway: orotate from (S)-dihydroorotate (quinone route)
Step 1 of 1: dihydroorotate dehydrogenase (quinone) (EC 1.3.5.2). Genes: FHR20_004018 (A0A7X5V354)
  (S)-dihydroorotate + a quinone = orotate + a quinol [RHEA:30187]

Sub-pathway: UMP from orotate
Step 1 of 2: orotate phosphoribosyltransferase (EC 2.4.2.10). Genes: pyrE (FHR20_003040, A0A7X5V1B5)
  orotidine 5'-phosphate + diphosphate = orotate + 5-phospho-alpha-D-ribose 1-diphosphate [RHEA:10380]
Step 2 of 2: orotidine-5'-phosphate decarboxylase (EC 4.1.1.23). Genes: pyrF (FHR20_001639, A0A7X5ZVS7)
  orotidine 5'-phosphate + H(+) = UMP + CO2 [RHEA:11596]
